Menaquinone biosynthesis in Eggerthella guodeyinii

Class: Quinol/quinone metabolism. Proteins placed by automatic annotation (unreviewed entries).

Sub-pathway: menaquinol from 1,4-dihydroxy-2-naphthoate
Step 2 of 2: demethylmenaquinone methyltransferase (EC 2.1.1.163). Genes: menG (GJG86_02955, A0A6N7RKI6)
  a 2-demethylmenaquinol + S-adenosyl-L-methionine = a menaquinol + S-adenosyl-L-homocysteine + H(+) [RHEA:42640]

Not placed at a step:
Member: 2-succinyl-5-enolpyruvyl-6-hydroxy-3-cyclohexene-1-carboxylic-acid synthase (EC 2.2.1.9). Genes: menD (GJG86_03580, A0A6N7RL44)
  isochorismate + 2-oxoglutarate + H(+) = 5-enolpyruvoyl-6-hydroxy-2-succinyl-cyclohex-3-ene-1-carboxylate + CO2 [RHEA:25593]
Member: 2-succinyl-6-hydroxy-2,4-cyclohexadiene-1-carboxylate synthase (EC 4.2.99.20). Genes: menH (GJG86_03575, A0A6N7RJZ6)
  5-enolpyruvoyl-6-hydroxy-2-succinyl-cyclohex-3-ene-1-carboxylate = (1R,6R)-6-hydroxy-2-succinyl-cyclohexa-2,4-diene-1-carboxylate + pyruvate [RHEA:25597]
Member: 1,4-dihydroxy-2-naphthoyl-CoA synthase (EC 4.1.3.36). Genes: menB (GJG86_03565, A0A6N7RKV8)
  2-succinylbenzoyl-CoA + H(+) = 1,4-dihydroxy-2-naphthoyl-CoA + H2O [RHEA:26562]
Other members. Genes: GJG86_00660 (A0A6N7RIF4), menC (GJG86_03560, A0A6N7RK27)
